Organism: Vreelandella rituensis. Proteins placed by automatic annotation (unreviewed entries).

Sub-pathway: CMP-3-deoxy-D-manno-octulosonate from 3-deoxy-D-manno-octulosonate and CTP
Step 1 of 1: 3-deoxy-manno-octulosonate cytidylyltransferase (EC 2.7.7.38). Genes: kdsB (DU506_16905, A0A368TT30)
  3-deoxy-alpha-D-manno-oct-2-ulosonate + CTP = CMP-3-deoxy-beta-D-manno-octulosonate + diphosphate [RHEA:23448]

Pathway: CMP-3-deoxy-D-manno-octulosonate biosynthesis (nucleotide-sugar biosynthesis) in Vreelandella rituensis.
